MapMan bin: Protein modification > phosphorylation > TKL protein kinase superfamily > G-Lectin protein kinase families
Species: Arabidopsis thaliana
Database: MapMan bin assignment (MapMan store resource 532)
Identifier: 18.4.1.24
Parent bin: Protein modification > phosphorylation > TKL protein kinase superfamily
Child terms with annotated genes: Protein modification > phosphorylation > TKL protein kinase superfamily > G-Lectin protein kinase families > protein kinase (SD-1) (27); Protein modification > phosphorylation > TKL protein kinase superfamily > G-Lectin protein kinase families > protein kinase (SD-2) (9)

Protein modification > phosphorylation > TKL protein kinase superfamily > G-Lectin protein kinase families > protein kinase (SD-1) (27):
AT1G11280, AT1G11300, AT1G11303, AT1G11330, AT1G11340, AT1G11410, AT1G61360, AT1G61370, AT1G61390, AT1G61400, AT1G61420, AT1G61430, AT1G61480, AT1G61490, AT1G61500, AT1G61550, AT1G61610, AT4G03230, AT4G11900, AT4G27290, AT4G27300, B120, RK1, RK2, RK3,
SD1-13, SD1-29

Protein modification > phosphorylation > TKL protein kinase superfamily > G-Lectin protein kinase families > protein kinase (SD-2) (9):
- SD2-5 (S-domain-2 5)
- AT5G35370 (S-locus lectin protein kinase family protein)
- AT2G41890 (curculin-like (mannose-binding) lectin family protein / PAN domain-containing protein)
- AT1G34300 (lectin protein kinase family protein)
- AT5G46080 (Protein kinase superfamily protein)
- AT5G20050 (Protein kinase superfamily protein)
- AT2G19130 (S-locus lectin protein kinase family protein)
- RLK4 (receptor-like protein kinase 4)
- AT5G24080 (Protein kinase superfamily protein)
